Organism: Castanea mollissima
Source: PlantRegMap (part 1 of 2)

Genes with the motif in their promoter (1924):
maker-scaffold00280-augustus-gene-0.27, augustus_masked-scaffold17759-abinit-gene-0.0, g69876, snap_masked-scaffold05740-abinit-gene-0.12, maker-scaffold01541-snap-gene-0.50, g26029, g57664, maker-scaffold12627-augustus-gene-0.4, maker-scaffold00703-snap-gene-0.45, g38350, maker-scaffold03700-snap-gene-0.24, g9524, g74666, g67177, g53531, maker-scaffold08828-augustus-gene-0.7, g45079, g55143, g49345, g20039, g63599, g47824, g50258, maker-scaffold07471-snap-gene-0.15, g66637,
maker-scaffold05050-augustus-gene-0.16, g54236, g36601, g17993, g12173, augustus_masked-scaffold00057-abinit-gene-0.21, g15176, g73114, g25084, g72734, snap_masked-scaffold00425-abinit-gene-0.36, g38306, g57470, maker-scaffold01569-snap-gene-0.40, augustus_masked-scaffold00224-abinit-gene-0.5, g4313, g30415, g59221, g7535, augustus_masked-scaffold04703-abinit-gene-0.0, maker-scaffold05608-snap-gene-0.19, g64480, g38957, augustus_masked-scaffold06177-abinit-gene-0.1, g2102,
g58802, g36527, maker-scaffold01287-snap-gene-0.36, g50084, g551, g34511, augustus_masked-scaffold06325-abinit-gene-0.0, g46248, g7469, g1757, augustus_masked-scaffold00099-abinit-gene-0.14, maker-scaffold01056-snap-gene-0.41, g68641, maker-scaffold04084-snap-gene-0.21, snap_masked-scaffold07160-abinit-gene-0.6, g54300, maker-scaffold00132-augustus-gene-1.24, augustus_masked-scaffold12727-abinit-gene-0.4, augustus_masked-scaffold00613-abinit-gene-0.2, g15367, maker-scaffold24755-augustus-gene-0.4, g4716, maker-scaffold05219-snap-gene-0.17, g3561, g61065,
g65791, g37189, g13511, g61772, g78477, g18739, g904, g26764, g61403, g29045, augustus_masked-scaffold26281-abinit-gene-0.0, g40971, maker-scaffold03180-augustus-gene-0.12, maker-scaffold16349-augustus-gene-0.3, g33517, g54730, maker-scaffold08882-augustus-gene-0.11, g53295, maker-scaffold07346-snap-gene-0.18, g12250, maker-scaffold18789-augustus-gene-0.7, g60475, g28649, augustus_masked-scaffold11634-abinit-gene-0.1, g48588,
g75109, g23343, augustus_masked-scaffold00362-abinit-gene-0.10, g5088, g68083, g1382, maker-scaffold02406-augustus-gene-0.23, g36338, maker-scaffold01196-augustus-gene-0.43, augustus_masked-scaffold20420-abinit-gene-0.0, g8916, maker-scaffold01632-snap-gene-0.27, maker-scaffold07788-snap-gene-0.9, maker-scaffold03472-augustus-gene-0.14, g47410, g29098, g66787, maker-scaffold06091-augustus-gene-0.10, g25145, augustus_masked-scaffold02007-abinit-gene-0.4, g64558, g50548, g56988, g48347, g73162,
augustus_masked-scaffold01640-abinit-gene-0.1, g25896, g28582, augustus_masked-scaffold27311-abinit-gene-0.0, g1596, g47389, maker-scaffold05314-augustus-gene-0.18, augustus_masked-scaffold08192-abinit-gene-0.2, maker-scaffold10305-augustus-gene-0.10, g78618, g3556, g29208, g16304, augustus_masked-scaffold02790-abinit-gene-0.8, g19439, g36487, g2017, g57389, maker-scaffold02330-augustus-gene-0.13, maker-scaffold02368-snap-gene-0.29, g33731, augustus_masked-scaffold08635-abinit-gene-0.2, g23043, g62015, augustus_masked-scaffold04450-abinit-gene-0.1,
g20360, snap_masked-scaffold01319-abinit-gene-0.20, g28924, g62206, g68375, maker-scaffold00213-snap-gene-1.29, g20731, g3790, g20056, g9566, g66493, g70188, augustus_masked-scaffold11178-abinit-gene-0.1, augustus_masked-scaffold00245-abinit-gene-1.0, g64868, g33267, g59538, g51591, g14400, g44339, g15790, g31680, g11032, maker-scaffold14783-augustus-gene-0.4, g68160,
g44917, g46868, g68929, maker-scaffold10628-snap-gene-0.6, g57404, g22798, maker-scaffold01562-augustus-gene-0.32, g50904, g58537, g31691, g5199, maker-scaffold00009-snap-gene-0.40, maker-scaffold01138-augustus-gene-0.30, g22584, maker-scaffold03760-snap-gene-0.15, maker-scaffold01741-augustus-gene-0.21, g22524, g12550, g58216, g27698, g32496, augustus_masked-scaffold05845-abinit-gene-0.3, g79143, snap_masked-scaffold05808-abinit-gene-0.14, g66452,
maker-scaffold28091-snap-gene-0.4, g22019, g52493, g72352, g16404, g17482, g48497, augustus_masked-scaffold00105-abinit-gene-0.13, g28979, g925, g65698, g1495, snap_masked-scaffold15040-abinit-gene-0.3, maker-scaffold01386-augustus-gene-0.48, g43952, augustus_masked-scaffold05906-abinit-gene-0.3, g73344, g11609, g42800, g13103, g1122, g55534, g59403, g47958, g21883,
maker-scaffold05039-augustus-gene-0.16, g39038, maker-scaffold02318-snap-gene-0.14, g74447, g40270, g11545, augustus_masked-scaffold05011-abinit-gene-0.2, g32025, g44066, maker-scaffold00351-augustus-gene-1.18, augustus_masked-scaffold20177-abinit-gene-0.0, g23447, g8438, maker-scaffold01994-augustus-gene-0.31, g55602, g3825, g14604, maker-scaffold00218-snap-gene-0.43, g59321, g1097, g12348, g16464, maker-scaffold01125-snap-gene-0.54, g29097, maker-scaffold05670-snap-gene-0.24,
g18941, g46147, g67274, g67010, g31007, g11376, g4272, g35747, augustus_masked-scaffold12619-abinit-gene-0.0, g27944, g58798, g26192, g69700, maker-scaffold21916-snap-gene-0.2, g38052, g36171, g61523, g47089, g15257, maker-scaffold03701-snap-gene-0.13, g39527, g31334, g49517, g39059, g63450,
g2890, g12535, g17050, snap_masked-scaffold05501-abinit-gene-0.7, g14732, g37175, g9775, g58462, maker-scaffold03387-augustus-gene-0.19, g34913, g76337, maker-scaffold13625-augustus-gene-0.4, maker-scaffold00168-snap-gene-0.48, g76804, g47786, g55850, g78747, g34818, g34185, g61801, maker-scaffold06026-snap-gene-0.14, g49554, maker-scaffold09190-snap-gene-0.11, g72112, maker-scaffold05245-snap-gene-0.14,
g56737, g47932, g50334, g45733, g38202, g53385, g45620, g49667, g14245, snap_masked-scaffold20130-abinit-gene-0.3, g18265, augustus_masked-scaffold04995-abinit-gene-0.2, g17717, g30779, g23063, g27193, g27408, maker-scaffold01459-snap-gene-0.19, g58327, g24540, g51397, maker-scaffold03194-snap-gene-0.32, g23283, maker-scaffold00525-snap-gene-0.38, g10295,
g17854, augustus_masked-scaffold00866-abinit-gene-0.1, augustus_masked-scaffold05048-abinit-gene-0.5, g4440, g49550, g28256, g60342, g17375, maker-scaffold00463-snap-gene-0.32, g43336, maker-scaffold00165-augustus-gene-0.25, maker-scaffold13650-augustus-gene-0.3, g44148, g9696, g35210, g3241, maker-scaffold06192-snap-gene-0.11, augustus_masked-scaffold00109-abinit-gene-0.1, g37057, augustus_masked-scaffold20905-abinit-gene-0.0, maker-scaffold07543-augustus-gene-0.9, maker-scaffold04504-augustus-gene-0.14, g69631, g53597, g41865,
maker-scaffold05662-snap-gene-0.18, g18604, g65607, augustus_masked-scaffold15662-abinit-gene-0.0, g29585, g27570, g37254, maker-scaffold03998-snap-gene-0.17, g6131, g24841, g71763, g23171, g7344, g72665, g30153, maker-scaffold02893-snap-gene-0.48, maker-scaffold05138-snap-gene-0.13, maker-scaffold00218-snap-gene-0.38, maker-scaffold00034-augustus-gene-0.21, maker-scaffold12966-snap-gene-0.4, g21413, g52000, g25204, snap_masked-scaffold13533-abinit-gene-0.4, g14404,
augustus_masked-scaffold00032-abinit-gene-1.7, g70189, maker-scaffold00370-snap-gene-0.43, maker-scaffold02226-augustus-gene-0.29, snap_masked-scaffold02737-abinit-gene-0.9, g52147, g42760, g31954, g21026, augustus_masked-scaffold07992-abinit-gene-0.7, maker-scaffold00198-snap-gene-1.27, g41741, g42799, maker-scaffold11154-augustus-gene-0.4, g64957, maker-scaffold02655-snap-gene-0.28, g20054, maker-scaffold14231-snap-gene-0.1, snap_masked-scaffold01939-abinit-gene-0.14, maker-scaffold05491-snap-gene-0.18, augustus_masked-scaffold05201-abinit-gene-0.0, g45976, g28568, g61522, snap_masked-scaffold04753-abinit-gene-0.23,
g27107, maker-scaffold02613-snap-gene-0.25, maker-scaffold00551-augustus-gene-1.15, g50840, maker-scaffold16725-snap-gene-0.4, g74862, g51127, maker-scaffold10447-snap-gene-0.12, g45634, g75756, maker-scaffold13639-snap-gene-0.10, maker-scaffold00820-snap-gene-0.48, g11461, maker-scaffold00653-snap-gene-0.50, augustus_masked-scaffold00086-abinit-gene-0.0, g80181, augustus_masked-scaffold25850-abinit-gene-0.0, g57811, g22035, g13052, snap_masked-scaffold03811-abinit-gene-0.10, g79108, g64817, g305, g5680,
g80041, g71899, g70508, g55900, g39590, g62108, maker-scaffold03230-snap-gene-0.27, maker-scaffold03594-augustus-gene-0.15, g40668, g71986, g611, g7235, augustus_masked-scaffold01299-abinit-gene-0.1, g27097, augustus_masked-scaffold26150-abinit-gene-0.0, snap_masked-scaffold05201-abinit-gene-0.10, g1272, g20577, g30424, g35691, g15298, g59537, maker-scaffold05557-augustus-gene-0.13, g62912, g41314,
g69707, g65984, g9919, maker-scaffold01351-snap-gene-0.32, maker-scaffold01463-snap-gene-0.38, augustus_masked-scaffold01299-abinit-gene-0.0, g71983, g41353, g74834, g26765, g15085, g76400, g14653, g56627, maker-scaffold04521-snap-gene-0.17, g68216, g58223, maker-scaffold11125-augustus-gene-0.7, maker-scaffold09175-augustus-gene-0.8, g72289, g47613, g51778, g53892, g9744, g21684,
g7516, g53093, g17175, g12932, g51636, g18691, g56883, snap_masked-scaffold04587-abinit-gene-0.3, augustus_masked-scaffold00216-abinit-gene-1.12, g16753, g20258, g53405, g11269, g3305, snap_masked-scaffold10177-abinit-gene-0.1, augustus_masked-scaffold14081-abinit-gene-0.2, maker-scaffold02289-snap-gene-0.38, g34755, g60297, g64883, g27101, maker-scaffold00679-snap-gene-0.50, g34062, g6580, g28124,
maker-scaffold21192-augustus-gene-0.4, maker-scaffold00287-snap-gene-1.27, maker-scaffold01905-augustus-gene-0.23, g20896, g1501, g53825, g70701, g56199, g42912, g21148, g36213, g8328, g12537, g20989, g61710, g12068, g36290, g38102, g76310, maker-scaffold06887-snap-gene-0.12, snap_masked-scaffold10038-abinit-gene-0.5, g70807, maker-scaffold03087-augustus-gene-0.16, g5337, maker-scaffold03288-snap-gene-0.15,
g18673, augustus_masked-scaffold06730-abinit-gene-0.3, g60182, maker-scaffold11106-snap-gene-0.6, g60814, g30660, maker-scaffold01859-snap-gene-0.30, g48283, g64564, g69131, g74640, augustus_masked-scaffold02269-abinit-gene-0.2, maker-scaffold18811-snap-gene-0.6, g68525, g29005, g30839, g39518, g41523, maker-scaffold00112-augustus-gene-0.20, augustus_masked-scaffold08672-abinit-gene-0.3, augustus_masked-scaffold00897-abinit-gene-0.2, g72477, g15503, maker-scaffold00093-augustus-gene-0.48, g66738,
maker-scaffold08055-snap-gene-0.16, g7456, g13961, g20668, g58597, g19047, g21968, maker-scaffold05028-augustus-gene-0.12, g38983, maker-scaffold20476-snap-gene-0.6, g16342, g40605, g21347, g3805, maker-scaffold26475-snap-gene-0.3, augustus_masked-scaffold01059-abinit-gene-0.9, augustus_masked-scaffold03654-abinit-gene-0.0, snap_masked-scaffold02529-abinit-gene-0.12, maker-scaffold04582-snap-gene-0.19, g76328, maker-scaffold18060-augustus-gene-0.1, g70487, snap_masked-scaffold02447-abinit-gene-0.6, augustus_masked-scaffold10442-abinit-gene-0.0, maker-scaffold09955-snap-gene-0.9,
g8237, g55542, augustus_masked-scaffold07454-abinit-gene-0.8, g60117, g66806, g53626, g79453, augustus_masked-scaffold07060-abinit-gene-0.5, g50648, g29328, g25899, maker-scaffold00797-augustus-gene-0.24, maker-scaffold09467-augustus-gene-0.7, g49423, g22932, g22196, maker-scaffold37779-augustus-gene-0.2, maker-scaffold12312-augustus-gene-0.5, maker-scaffold18775-snap-gene-0.3, g57694, g6929, augustus_masked-scaffold09882-abinit-gene-0.1, maker-scaffold07994-snap-gene-0.17, g51637, maker-scaffold02326-snap-gene-0.22,
g67634, g80316, g13646, g71512, g44352, g43434, g48315, g42734, augustus_masked-scaffold08224-abinit-gene-0.2, snap_masked-scaffold16099-abinit-gene-0.4, g28993, augustus_masked-scaffold09633-abinit-gene-0.2, g59481, g31063, g59622, snap_masked-scaffold00060-abinit-gene-1.54, maker-scaffold02027-augustus-gene-0.35, g3297, g19220, g49958, maker-scaffold03000-augustus-gene-0.22, g57885, augustus_masked-scaffold06749-abinit-gene-0.2, g28306, g36467,
g42067, g17305, g70485, g37035, g49075, g47603, g17521, maker-scaffold18643-augustus-gene-0.2, g18359, g78746, g40822, g41316, g3260, maker-scaffold03573-augustus-gene-0.32, g29884, maker-scaffold03053-snap-gene-0.13, g55740, g33371, maker-scaffold04757-snap-gene-0.19, maker-scaffold11971-augustus-gene-0.6, g54892, snap_masked-scaffold24321-abinit-gene-0.4, maker-scaffold11142-augustus-gene-0.11, maker-scaffold02461-augustus-gene-0.19, g9699,
g49355, g72090, maker-scaffold11523-snap-gene-0.10, g24249, g38172, g60269, g40565, g7031, g10590, g8517, g61653, g58024, maker-scaffold01396-augustus-gene-0.23, g73594, snap_masked-scaffold15644-abinit-gene-0.4, g28644, g48203, maker-scaffold16879-snap-gene-0.4, g63979, maker-scaffold02911-augustus-gene-0.16, maker-scaffold02316-augustus-gene-0.28, maker-scaffold04488-snap-gene-0.27, maker-scaffold16243-snap-gene-0.7, maker-scaffold02905-augustus-gene-0.23, g68906,
g40564, g19059, augustus_masked-scaffold05270-abinit-gene-0.3, g27162, augustus_masked-scaffold04827-abinit-gene-0.5, g72326, maker-scaffold05746-augustus-gene-0.9, g5267, g52683, g71808, g79071, g16333, g36065, augustus_masked-scaffold09633-abinit-gene-0.0, g21733, g76150, maker-scaffold00033-snap-gene-1.42, g31264, g37788, maker-scaffold01481-augustus-gene-0.23, maker-scaffold03430-snap-gene-0.32, g41177, maker-scaffold00889-augustus-gene-0.29, g16239, g45424,
augustus_masked-scaffold13630-abinit-gene-0.0, g4001, maker-scaffold21478-augustus-gene-0.2, augustus_masked-scaffold01231-abinit-gene-0.10, g19659, g19874, g50944, g73506, augustus_masked-scaffold01392-abinit-gene-0.8, g33922, maker-scaffold13029-augustus-gene-0.5, g45259, augustus_masked-scaffold09191-abinit-gene-0.0, maker-scaffold13651-augustus-gene-0.6, maker-scaffold03160-augustus-gene-0.22, maker-scaffold06633-augustus-gene-0.18, g55476, g56906, maker-scaffold00051-augustus-gene-1.42, g12460, maker-scaffold00291-snap-gene-0.46, g26156, g80071, maker-scaffold03097-augustus-gene-0.27, g62012,
g48436, maker-scaffold06460-snap-gene-0.14, snap_masked-scaffold08496-abinit-gene-0.5, g23588, maker-scaffold02741-augustus-gene-0.24, g23790, g25819, maker-scaffold00739-augustus-gene-0.45, g29837, maker-scaffold05344-snap-gene-0.15, maker-scaffold16823-snap-gene-0.10, maker-scaffold00134-snap-gene-0.41, g65034, maker-scaffold04791-augustus-gene-0.15, g76014, g20875, g18533, maker-scaffold12197-augustus-gene-0.5, g62926, augustus_masked-scaffold08871-abinit-gene-0.1, g77297, maker-scaffold04025-snap-gene-0.30, g29793, g8956, g30492,
g3565, g67547, maker-scaffold00705-augustus-gene-0.39, g46895, g57912, g17839, g70536, g10510, maker-scaffold04782-augustus-gene-0.18, g47219, g13667, g38279, maker-scaffold00229-snap-gene-1.27, snap_masked-scaffold01054-abinit-gene-0.22, g19303, maker-scaffold02833-augustus-gene-0.27, maker-scaffold04656-snap-gene-0.22, g48407, maker-scaffold01265-snap-gene-0.41, g72570, g31834, g9575, maker-scaffold08602-augustus-gene-0.9, maker-scaffold07732-augustus-gene-0.4, maker-scaffold01738-augustus-gene-0.31,
maker-scaffold00058-snap-gene-1.33, maker-scaffold14662-snap-gene-0.7, g4819, g45850, g70730, g48579, g59654, augustus_masked-scaffold20700-abinit-gene-0.1, maker-scaffold10149-augustus-gene-0.8, g58806, maker-scaffold01810-augustus-gene-0.24, g62010, maker-scaffold11745-augustus-gene-0.3, g20040, maker-scaffold37042-augustus-gene-0.2, maker-scaffold30697-augustus-gene-0.2, g39547, g60508, maker-scaffold01779-snap-gene-0.30, g26515, g15719, g7017, g39855, g3244, g80217,
g58683, g46220, g27168, g10965, g53771, g4834, maker-scaffold00202-augustus-gene-1.17, maker-scaffold04049-snap-gene-0.25, g78910, g77608, maker-scaffold01399-augustus-gene-0.24, g61828, g48856, g14273, g45949, maker-scaffold20407-snap-gene-0.3, g67793, g1710, g22207, g74390, g9400, g55736, g855, maker-scaffold01249-snap-gene-0.39, maker-scaffold01605-snap-gene-0.38,
maker-scaffold01273-snap-gene-0.34, g54816, maker-scaffold37392-augustus-gene-0.2, g27603, augustus_masked-scaffold00471-abinit-gene-0.1, maker-scaffold00091-augustus-gene-1.38, g23819, maker-scaffold11975-augustus-gene-0.8, maker-scaffold08515-augustus-gene-0.4, augustus_masked-scaffold02672-abinit-gene-0.3, maker-scaffold02291-snap-gene-0.17, snap_masked-scaffold06579-abinit-gene-0.7, g23760, g36862, g34498, maker-scaffold09691-snap-gene-0.12, g39095, g50110, g7182, maker-scaffold00448-snap-gene-0.56, augustus_masked-scaffold17887-abinit-gene-0.0, augustus_masked-scaffold04533-abinit-gene-0.0, g6904, g62235, snap_masked-scaffold12919-abinit-gene-0.3,
maker-scaffold24754-augustus-gene-0.1, augustus_masked-scaffold04511-abinit-gene-0.7, g22719, snap_masked-scaffold10828-abinit-gene-0.7, augustus_masked-scaffold00866-abinit-gene-0.11, maker-scaffold16938-snap-gene-0.8, maker-scaffold01780-augustus-gene-0.16, maker-scaffold01534-augustus-gene-0.18, snap_masked-scaffold00970-abinit-gene-0.19, g50676, g39519, g7501, g49924, maker-scaffold03374-snap-gene-0.22, maker-scaffold06954-augustus-gene-0.10, g27786, maker-scaffold08202-augustus-gene-0.14, g43839, snap_masked-scaffold11192-abinit-gene-0.2, g47474, g47799, g50168, g64161, g49121, g55239,
maker-scaffold01269-augustus-gene-0.40, augustus_masked-scaffold01852-abinit-gene-0.5, g48844, g39760, g59006, augustus_masked-scaffold07306-abinit-gene-0.4, snap_masked-scaffold03069-abinit-gene-0.12, maker-scaffold00197-augustus-gene-0.26, g31062, g62780, g48449, augustus_masked-scaffold05058-abinit-gene-0.7, g52050, g10001, g74234, snap_masked-scaffold04936-abinit-gene-0.11, g57756, g5963, g48791, g28036, maker-scaffold00556-augustus-gene-1.6, maker-scaffold13399-snap-gene-0.3, g16655, maker-scaffold01210-snap-gene-0.45, g6207,
maker-scaffold29530-snap-gene-0.4, g21173, maker-scaffold13121-snap-gene-0.5, g66689, snap_masked-scaffold01610-abinit-gene-0.22, g10621, g6490, g38203, g24190, g22288, maker-scaffold00068-snap-gene-0.50, maker-scaffold04344-augustus-gene-0.9, g42587, g39666, maker-scaffold07011-snap-gene-0.11, g19060, g24570, g68748, augustus_masked-scaffold30638-abinit-gene-0.1, maker-scaffold23925-snap-gene-0.4, g43942, augustus_masked-scaffold19143-abinit-gene-0.0, g21011, g620, g44450,
g53810, g28294, g76777, g52134, maker-scaffold21683-snap-gene-0.7, g61467, augustus_masked-scaffold17956-abinit-gene-0.0, g74742, augustus_masked-scaffold09204-abinit-gene-0.2, g74821, g57202, maker-scaffold17681-augustus-gene-0.2, g68513, maker-scaffold00054-augustus-gene-1.42, g74227, g18532, g38846, g75445, g51456, g13140, g40463, augustus_masked-scaffold04504-abinit-gene-0.3, g22717, augustus_masked-scaffold25896-abinit-gene-0.2, snap_masked-scaffold14657-abinit-gene-0.5,
g2753, g42099, g27682, g8244, g2690, g56276, g2637, g22865, g49765, g29266, g57621, g18947, g13058, maker-scaffold16216-snap-gene-0.9, g63169, g624, g12629, g63400, augustus_masked-scaffold02580-abinit-gene-0.9, augustus_masked-scaffold01545-abinit-gene-0.3, g36783, maker-scaffold02041-snap-gene-0.39, g70994, g42531, g3957

Regulon: maker-scaffold00805-augustus-gene-0.56 targets
